Organism: Glycine max
Source: MapMan bin assignment (PLAZA 5.0)

Genes assigned to this bin (1):
- LOC100793939 (uncharacterized LOC100793939)

MapMan bin: RNA processing > RNA modification > pseudouridylation > tRNA pseudouridine synthase (TruB)
Identifier: 16.5.3.2
Parent bin: RNA processing > RNA modification > pseudouridylation
